Wybutosine-tRNA(Phe) biosynthesis in Verticillium dahliae VdLs.17

Class: tRNA modification. Proteins placed by automatic annotation (unreviewed entries).

Member: tRNA 4-demethylwyosine synthase (AdoMet-dependent) (EC 4.1.3.44). Genes: VDAG_00534 (G2WQ92)
  N(1)-methylguanosine(37) in tRNA(Phe) + pyruvate + S-adenosyl-L-methionine = 4-demethylwyosine(37) in tRNA(Phe) + 5'-deoxyadenosine + L-methionine + CO2 + H2O [RHEA:36347]
Member: tRNA(Phe) (4-demethylwyosine(37)-C(7)) aminocarboxypropyltransferase (EC 2.5.1.114). Genes: VDAG_02033 (G2WWP7)
  4-demethylwyosine(37) in tRNA(Phe) + S-adenosyl-L-methionine = 4-demethyl-7-[(3S)-3-amino-3-carboxypropyl]wyosine(37) in tRNA(Phe) + S-methyl-5'-thioadenosine + H(+) [RHEA:36355]
Member: tRNA(Phe) [7-(3-amino-3-carboxypropyl)wyosine(37)-O]-methyltransferase (EC 2.1.1.290); tRNA(Phe) {7-[3-amino-3-(methoxycarbonyl)propyl]wyosine(37)-N}-methoxycarbonyltransferase (EC 2.3.1.231). Genes: VDAG_10027 (G2XIP5)
  7-[(3S)-3-amino-3-carboxypropyl]wyosine(37) in tRNA(Phe) + S-adenosyl-L-methionine = 7-[(3S)-(3-amino-3-methoxycarbonyl)propyl]wyosine(37) in tRNA(Phe) + S-adenosyl-L-homocysteine [RHEA:36903]
  7-[(3S)-(3-amino-3-methoxycarbonyl)propyl]wyosine(37) in tRNA(Phe) + S-adenosyl-L-methionine + CO2 = wybutosine(37) in tRNA(Phe) + S-adenosyl-L-homocysteine + 2 H(+) [RHEA:37119]
